Clusters of the STRING functional association network
Organism: Dictyostelium purpureum

Mixed, incl. Xylanase inhibitor N-terminal, and Serine carboxypeptidase: F0ZCL0_DICPU, F0ZLK4_DICPU, F0ZMY1_DICPU, F0ZT73_DICPU, F0ZT74_DICPU, F1A0W7_DICPU
ATP:ADP antiporter activity, and Phosphate ion transmembrane transport: F0Z9W6_DICPU, F0ZBK1_DICPU, F0ZCE6_DICPU, F0ZJL0_DICPU, F1A4R1_DICPU
Saposin: F0Z6G7_DICPU, F0Z9U9_DICPU, F0ZEG2_DICPU, F0ZEI1_DICPU, F0ZF78_DICPU, F0ZVF5_DICPU, F0ZX98_DICPU
Glutathione metabolic process, and Mycolic acid cyclopropane synthase: F0Z8U6_DICPU, F0Z930_DICPU, F0ZB11_DICPU, F0ZC29_DICPU, F0ZC95_DICPU, F0ZD24_DICPU, F0ZDV9_DICPU, F0ZDW1_DICPU, F0ZEH3_DICPU, F0ZEQ0_DICPU, F0ZET7_DICPU, F0ZG64_DICPU, F0ZGS6_DICPU, F0ZIH9_DICPU, F0ZKN5_DICPU, F0ZLP3_DICPU, F0ZMP7_DICPU, F0ZNX0_DICPU, F0ZPD7_DICPU, F0ZPZ0_DICPU, F0ZS16_DICPU, F0ZUE8_DICPU, F0ZWA2_DICPU, F0ZXZ7_DICPU, F0ZYC4_DICPU, F0ZYV6_DICPU, F0ZYV7_DICPU, F0ZYV8_DICPU, F0ZYV9_DICPU, F0ZZB9_DICPU, F0ZZD6_DICPU, F1A0V9_DICPU, F1A1W6_DICPU, F1A4H2_DICPU, F1A553_DICPU, F1A554_DICPU
Glutathione metabolic process: F0Z930_DICPU, F0ZB11_DICPU, F0ZC95_DICPU, F0ZD24_DICPU, F0ZDV9_DICPU, F0ZDW1_DICPU, F0ZEH3_DICPU, F0ZET7_DICPU, F0ZG64_DICPU, F0ZIH9_DICPU, F0ZKN5_DICPU, F0ZMP7_DICPU, F0ZPZ0_DICPU, F0ZS16_DICPU, F0ZUE8_DICPU, F0ZWA2_DICPU, F0ZXZ7_DICPU, F0ZYC4_DICPU, F0ZYV6_DICPU, F0ZYV7_DICPU, F0ZYV8_DICPU, F0ZYV9_DICPU, F0ZZB9_DICPU, F1A1W6_DICPU, F1A4H2_DICPU, F1A553_DICPU, F1A554_DICPU
Glutathione conjugation: F0ZB11_DICPU, F0ZET7_DICPU, F0ZPZ0_DICPU, F0ZS16_DICPU, F0ZXZ7_DICPU, F0ZYV6_DICPU, F0ZYV7_DICPU, F0ZYV9_DICPU, F1A1W6_DICPU, F1A553_DICPU
Glutathione synthesis and recycling: F0ZB11_DICPU, F0ZET7_DICPU, F0ZPZ0_DICPU, F0ZXZ7_DICPU, F1A1W6_DICPU
Glutathione S-transferase, N-terminal: F0Z930_DICPU, F0ZC95_DICPU, F0ZD24_DICPU, F0ZDV9_DICPU, F0ZDW1_DICPU, F0ZEH3_DICPU, F0ZG64_DICPU, F0ZIH9_DICPU, F0ZKN5_DICPU, F0ZUE8_DICPU, F0ZWA2_DICPU, F0ZYC4_DICPU, F1A4H2_DICPU
Glutathione S-transferase, N-terminal domain, and Thyroxine biosynthesis: F0ZC95_DICPU, F0ZG64_DICPU, F0ZWA2_DICPU, F0ZYC4_DICPU, F1A4H2_DICPU
Glutathione S-transferase, N-terminal domain, and Glutathione S-transferase, N-terminal domain: F0Z930_DICPU, F0ZD24_DICPU, F0ZDV9_DICPU, F0ZDW1_DICPU, F0ZKN5_DICPU, F0ZUE8_DICPU
Mycolic acid cyclopropane synthase, and FAD binding domain: F0ZC29_DICPU, F0ZEQ0_DICPU, F0ZGS6_DICPU, F0ZLP3_DICPU, F0ZNX0_DICPU
Mixed, incl. Extracellular matrix structural constituent, and Glutathione S-transferase Omega/GSH: F0Z6J6_DICPU, F0Z7B7_DICPU, F0Z7B9_DICPU, F0Z8Z5_DICPU, F0ZB46_DICPU, F0ZBM1_DICPU, F0ZBM2_DICPU, F0ZDU2_DICPU, F0ZDW0_DICPU, F0ZGJ8_DICPU, F0ZGL7_DICPU, F0ZIT1_DICPU, F0ZIX9_DICPU, F0ZJ38_DICPU, F0ZJ39_DICPU, F0ZKC0_DICPU, F0ZLY2_DICPU, F0ZLY8_DICPU, F0ZNX5_DICPU, F0ZNY0_DICPU, F0ZP26_DICPU, F0ZPZ5_DICPU, F0ZRH8_DICPU, F0ZS55_DICPU, F0ZTK9_DICPU, F0ZXW7_DICPU, F0ZZ35_DICPU, F1A039_DICPU, F1A0C1_DICPU, F1A181_DICPU, F1A1S6_DICPU, F1A3B3_DICPU, F1A433_DICPU, F1A437_DICPU
Mixed, incl. Extracellular matrix structural constituent, and Glutathione S-transferase Omega/GSH: F0Z6J6_DICPU, F0Z7B7_DICPU, F0Z7B9_DICPU, F0Z8Z5_DICPU, F0ZB46_DICPU, F0ZBM1_DICPU, F0ZBM2_DICPU, F0ZDU2_DICPU, F0ZDW0_DICPU, F0ZGJ8_DICPU, F0ZIT1_DICPU, F0ZIX9_DICPU, F0ZJ38_DICPU, F0ZJ39_DICPU, F0ZKC0_DICPU, F0ZLY2_DICPU, F0ZLY8_DICPU, F0ZNY0_DICPU, F0ZP26_DICPU, F0ZPZ5_DICPU, F0ZRH8_DICPU, F0ZTK9_DICPU, F0ZZ35_DICPU, F1A0C1_DICPU, F1A181_DICPU, F1A1S6_DICPU, F1A3B3_DICPU, F1A433_DICPU, F1A437_DICPU
Mixed, incl. Polysaccharide binding, and Glutathione S-transferase Omega/GSH: F0Z6J6_DICPU, F0Z7B7_DICPU, F0Z7B9_DICPU, F0ZBM1_DICPU, F0ZBM2_DICPU, F0ZDU2_DICPU, F0ZDW0_DICPU, F0ZIT1_DICPU, F0ZIX9_DICPU, F0ZJ38_DICPU, F0ZJ39_DICPU, F0ZNY0_DICPU, F0ZPZ5_DICPU, F0ZRH8_DICPU, F0ZTK9_DICPU
Mixed, incl. Glutathione S-transferase Omega/GSH, and Glucan catabolic process: F0Z6J6_DICPU, F0Z7B9_DICPU, F0ZBM1_DICPU, F0ZBM2_DICPU, F0ZDU2_DICPU, F0ZDW0_DICPU, F0ZIX9_DICPU, F0ZNY0_DICPU, F0ZRH8_DICPU, F0ZTK9_DICPU
Mixed, incl. Glutathione S-transferase, N-terminal domain, and Glucan catabolic process: F0Z6J6_DICPU, F0ZBM2_DICPU, F0ZDW0_DICPU, F0ZIX9_DICPU, F0ZTK9_DICPU
Mostly uncharacterized, incl. Aspartyl protease, and Major intrinsic protein, conserved site: F0Z8Z5_DICPU, F0ZB46_DICPU, F0ZKC0_DICPU, F0ZLY2_DICPU, F0ZLY8_DICPU, F0ZZ35_DICPU, F1A181_DICPU, F1A1S6_DICPU, F1A3B3_DICPU, F1A433_DICPU, F1A437_DICPU
Mixed, incl. Aspartyl protease, and Major intrinsic protein, conserved site: F0Z8Z5_DICPU, F0ZKC0_DICPU, F0ZZ35_DICPU, F1A181_DICPU, F1A1S6_DICPU, F1A433_DICPU
Glycoprotein complex, and Serine-threonine/tyrosine-protein kinase, catalytic domain: F0ZGH8_DICPU, F0ZQM4_DICPU, F0ZSG4_DICPU, F0ZUY6_DICPU, F0ZWL8_DICPU
Mixed, incl. Organelle envelope lumen, and O-glycosylation of TSR domain-containing proteins: F0ZA88_DICPU, F0ZAK8_DICPU, F0ZAS2_DICPU, F0ZBD8_DICPU, F0ZCV3_DICPU, F0ZCV7_DICPU, F0ZCX5_DICPU, F0ZDS4_DICPU, F0ZEV1_DICPU, F0ZFZ5_DICPU, F0ZFZ7_DICPU, F0ZGI9_DICPU, F0ZGK4_DICPU, F0ZGR2_DICPU, F0ZH39_DICPU, F0ZHR0_DICPU, F0ZI96_DICPU, F0ZJF0_DICPU, F0ZJZ4_DICPU, F0ZK51_DICPU, F0ZND3_DICPU, F0ZPE0_DICPU, F0ZPP4_DICPU, F0ZQG4_DICPU, F0ZQR0_DICPU, F0ZRK7_DICPU, F0ZTF1_DICPU, F0ZU98_DICPU, F0ZUX6_DICPU, F0ZWQ4_DICPU, F0ZY70_DICPU, F0ZYX6_DICPU, F1A1H2_DICPU, F1A400_DICPU, F1A5A4_DICPU, F1A5P1_DICPU
Mixed, incl. Proton-transporting ATP synthase complex assembly, and Organelle envelope lumen: F0ZA88_DICPU, F0ZAS2_DICPU, F0ZBD8_DICPU, F0ZCV7_DICPU, F0ZCX5_DICPU, F0ZDS4_DICPU, F0ZGI9_DICPU, F0ZGK4_DICPU, F0ZHR0_DICPU, F0ZI96_DICPU, F0ZJZ4_DICPU, F0ZK51_DICPU, F0ZND3_DICPU, F0ZPE0_DICPU, F0ZQR0_DICPU, F0ZRK7_DICPU, F0ZTF1_DICPU, F0ZU98_DICPU, F0ZUX6_DICPU, F0ZWQ4_DICPU, F0ZY70_DICPU, F0ZYX6_DICPU, F1A400_DICPU, F1A5A4_DICPU, F1A5P1_DICPU
Mixed, incl. Proton-transporting ATP synthase complex assembly, and Respiratory chain complex IV assembly: F0ZA88_DICPU, F0ZAS2_DICPU, F0ZBD8_DICPU, F0ZCV7_DICPU, F0ZCX5_DICPU, F0ZDS4_DICPU, F0ZHR0_DICPU, F0ZRK7_DICPU, F0ZTF1_DICPU, F0ZU98_DICPU, F0ZUX6_DICPU, F0ZWQ4_DICPU, F0ZYX6_DICPU, F1A400_DICPU, F1A5P1_DICPU
Respiratory chain complex IV assembly, and Erv1 / Alr family: F0ZBD8_DICPU, F0ZHR0_DICPU, F0ZU98_DICPU, F0ZUX6_DICPU, F0ZYX6_DICPU, F1A5P1_DICPU
Proton-transporting ATP synthase complex assembly, and TP53 Regulates Transcription of Genes Involved in Cytochrome C Release: F0ZA88_DICPU, F0ZCX5_DICPU, F0ZDS4_DICPU, F0ZRK7_DICPU, F0ZTF1_DICPU, F0ZWQ4_DICPU, F1A400_DICPU
Respiratory chain complex II assembly, and Nucleoid: F0ZGI9_DICPU, F0ZI96_DICPU, F0ZJZ4_DICPU, F0ZK51_DICPU, F0ZND3_DICPU, F0ZPE0_DICPU
Mixed, incl. O-glycosylation of TSR domain-containing proteins, and RNA-directed RNA polymerase complex: F0ZAK8_DICPU, F0ZCV3_DICPU, F0ZEV1_DICPU, F0ZFZ5_DICPU, F0ZFZ7_DICPU, F0ZGR2_DICPU, F0ZH39_DICPU, F0ZJF0_DICPU, F0ZPP4_DICPU, F0ZQG4_DICPU, F1A1H2_DICPU
O-glycosylation of TSR domain-containing proteins, and Complex1_LYR-like: F0ZCV3_DICPU, F0ZFZ5_DICPU, F0ZFZ7_DICPU, F0ZGR2_DICPU, F1A1H2_DICPU
Mixed, incl. Inositol phosphate metabolism, and Patatin-like phospholipase: F0Z6S5_DICPU, F0Z7K5_DICPU, F0Z868_DICPU, F0Z921_DICPU, F0Z9B9_DICPU, F0ZAJ3_DICPU, F0ZDJ7_DICPU, F0ZDN6_DICPU, F0ZF27_DICPU, F0ZHF1_DICPU, F0ZHT7_DICPU, F0ZKP0_DICPU, F0ZNV0_DICPU, F0ZPK6_DICPU, F0ZPK7_DICPU, F0ZTS9_DICPU, F0ZV21_DICPU, F0ZVU6_DICPU, F0ZVV6_DICPU, F0ZXQ1_DICPU, F0ZYV2_DICPU, F1A013_DICPU, F1A3E8_DICPU, F1A493_DICPU, F1A4E4_DICPU, F1A5S5_DICPU, F1A697_DICPU
Inositol phosphate metabolism, and Sulfate assimilation: F0Z6S5_DICPU, F0Z9B9_DICPU, F0ZDJ7_DICPU, F0ZHF1_DICPU, F0ZHT7_DICPU, F0ZKP0_DICPU, F0ZNV0_DICPU, F0ZV21_DICPU, F0ZVV6_DICPU, F0ZYV2_DICPU, F1A013_DICPU, F1A493_DICPU, F1A5S5_DICPU, F1A697_DICPU
Response to lithium ion: F0Z6S5_DICPU, F0ZDJ7_DICPU, F0ZHT7_DICPU, F0ZKP0_DICPU, F0ZV21_DICPU, F0ZYV2_DICPU
Sulfate assimilation, and HIT-like superfamily: F0Z9B9_DICPU, F0ZNV0_DICPU, F0ZVV6_DICPU, F1A5S5_DICPU, F1A697_DICPU
Patatin-like phospholipase: F0Z921_DICPU, F0ZAJ3_DICPU, F0ZPK7_DICPU, F0ZVU6_DICPU, F1A3E8_DICPU
Mixed, incl. Actin-depolymerising factor homology domain, and Actin filament bundle assembly: F0Z7I3_DICPU, F0Z8C7_DICPU, F0Z971_DICPU, F0Z975_DICPU, F0ZA35_DICPU, F0ZAG9_DICPU, F0ZAH0_DICPU, F0ZAW5_DICPU, F0ZBP9_DICPU, F0ZDP7_DICPU, F0ZFE2_DICPU, F0ZIT2_DICPU, F0ZIU5_DICPU, F0ZIU6_DICPU, F0ZPH2_DICPU, F0ZPS2_DICPU, F0ZQ44_DICPU, F0ZRI1_DICPU, F0ZT31_DICPU, F0ZT71_DICPU, F0ZTC3_DICPU, F0ZUX1_DICPU, F0ZVT1_DICPU, F0ZWT6_DICPU, F0ZZN9_DICPU, F1A005_DICPU, F1A006_DICPU, F1A091_DICPU, F1A092_DICPU, F1A0U5_DICPU, F1A1M5_DICPU, F1A1Z7_DICPU, F1A213_DICPU, F1A2E6_DICPU, F1A2Q9_DICPU, F1A322_DICPU, F1A3Y9_DICPU, F1A4K0_DICPU, F1A575_DICPU, F1A646_DICPU
Mixed, incl. Actin-depolymerising factor homology domain, and Actin filament bundle: F0Z7I3_DICPU, F0Z8C7_DICPU, F0Z971_DICPU, F0Z975_DICPU, F0ZAG9_DICPU, F0ZAH0_DICPU, F0ZAW5_DICPU, F0ZBP9_DICPU, F0ZDP7_DICPU, F0ZFE2_DICPU, F0ZIU5_DICPU, F0ZIU6_DICPU, F0ZPS2_DICPU, F0ZQ44_DICPU, F0ZRI1_DICPU, F0ZT31_DICPU, F0ZT71_DICPU, F0ZTC3_DICPU, F0ZUX1_DICPU, F0ZZN9_DICPU, F1A0U5_DICPU, F1A1M5_DICPU, F1A1Z7_DICPU, F1A213_DICPU, F1A2E6_DICPU, F1A322_DICPU, F1A3Y9_DICPU, F1A4K0_DICPU, F1A575_DICPU, F1A646_DICPU
Mixed, incl. Actin-depolymerising factor homology domain, and Actin filament bundle: F0Z7I3_DICPU, F0Z8C7_DICPU, F0Z975_DICPU, F0ZAG9_DICPU, F0ZAH0_DICPU, F0ZBP9_DICPU, F0ZDP7_DICPU, F0ZFE2_DICPU, F0ZIU5_DICPU, F0ZIU6_DICPU, F0ZQ44_DICPU, F0ZRI1_DICPU, F0ZT71_DICPU, F0ZTC3_DICPU, F0ZUX1_DICPU, F0ZZN9_DICPU, F1A0U5_DICPU, F1A1M5_DICPU, F1A1Z7_DICPU, F1A213_DICPU, F1A2E6_DICPU, F1A322_DICPU, F1A4K0_DICPU, F1A575_DICPU, F1A646_DICPU
Mixed, incl. Actin-depolymerising factor homology domain, and Actin filament bundle: F0Z7I3_DICPU, F0Z975_DICPU, F0ZAG9_DICPU, F0ZAH0_DICPU, F0ZBP9_DICPU, F0ZFE2_DICPU, F0ZIU6_DICPU, F0ZQ44_DICPU, F0ZRI1_DICPU, F0ZT71_DICPU, F0ZZN9_DICPU, F1A1M5_DICPU, F1A1Z7_DICPU, F1A2E6_DICPU, F1A322_DICPU, F1A4K0_DICPU, F1A575_DICPU, F1A646_DICPU
Mixed, incl. Cofilin/tropomyosin-type actin-binding protein, and Amphiphysin: F0Z7I3_DICPU, F0Z975_DICPU, F0ZAG9_DICPU, F0ZIU6_DICPU, F0ZQ44_DICPU, F0ZRI1_DICPU, F1A1M5_DICPU, F1A1Z7_DICPU, F1A2E6_DICPU, F1A4K0_DICPU, F1A575_DICPU
Amphiphysin, and GTPase-activator protein for Ras-like GTPase: F0Z975_DICPU, F0ZRI1_DICPU, F1A1M5_DICPU, F1A2E6_DICPU, F1A4K0_DICPU
Serine/threonine-protein kinase, active site, and Tyrosine-protein kinase, active site: F0Z6T1_DICPU, F0Z748_DICPU, F0Z7E3_DICPU, F0Z7E5_DICPU, F0Z8P3_DICPU, F0Z8Q3_DICPU, F0ZB38_DICPU, F0ZCU1_DICPU, F0ZDV4_DICPU, F0ZE09_DICPU, F0ZF03_DICPU, F0ZGI0_DICPU, F0ZGX0_DICPU, F0ZH84_DICPU, F0ZHD2_DICPU, F0ZHF8_DICPU, F0ZHM1_DICPU, F0ZID9_DICPU, F0ZIJ3_DICPU, F0ZJE1_DICPU, F0ZJJ4_DICPU, F0ZJS6_DICPU, F0ZKY1_DICPU, F0ZM13_DICPU, F0ZMR3_DICPU, F0ZMX4_DICPU, F0ZN36_DICPU, F0ZNE3_DICPU, F0ZNE9_DICPU, F0ZR07_DICPU, F0ZRQ9_DICPU, F0ZRR0_DICPU, F0ZRR1_DICPU, F0ZS27_DICPU, F0ZSC9_DICPU, F0ZTD5_DICPU, F0ZTL8_DICPU, F0ZV50_DICPU, F0ZV52_DICPU, F0ZXE0_DICPU, F0ZY26_DICPU, F0ZYH6_DICPU, F0ZYI8_DICPU, F0ZYM8_DICPU, F0ZYU2_DICPU, F0ZYY9_DICPU, F0ZZ45_DICPU, F0ZZS2_DICPU, F1A1N7_DICPU, F1A1V5_DICPU, F1A3H6_DICPU, F1A3K0_DICPU, F1A3N2_DICPU, F1A3P4_DICPU, F1A401_DICPU, F1A481_DICPU, F1A4S5_DICPU, F1A4U7_DICPU, F1A4Z5_DICPU, F1A5H4_DICPU
Regulation of store-operated calcium entry, and Guanine nucleotide exchange factor for Rho/Rac/Cdc42-like GTPases: F0ZBP9_DICPU, F0ZFE2_DICPU, F0ZT71_DICPU, F0ZZN9_DICPU, F1A646_DICPU
